Organism: Eudyptes chrysocome. Proteins placed by automatic annotation (unreviewed entries).

Member: small monomeric GTPase (EC 3.6.5.2). Genes: Rab40c (FQV12_0005032, A0A8J4KYJ0), RAB40B (FQV12_0011758, A0A8J4NS63)
  GTP + H2O = GDP + phosphate + H(+) [RHEA:19669]
Member: non-specific serine/threonine protein kinase (EC 2.7.11.1). Genes: DCAF1 (FQV12_0006962, A0A8J4KM68)
  L-threonyl-[protein] + ATP = O-phospho-L-threonyl-[protein] + ADP + H(+) [RHEA:46608]
  L-seryl-[protein] + ATP = O-phospho-L-seryl-[protein] + ADP + H(+) [RHEA:17989]
Other members. Genes: KLHL3 (FQV12_0014956, A0A8J4KDC8), CBLB (FQV12_0011693, A0A8J4KDV2), SOCS7 (FQV12_0010683, A0A8J4KEC5), Spsb1 (FQV12_0010591, A0A8J4KFT6), HERC2 (FQV12_0001474, A0A8J4KFY6), KLHL17 (FQV12_0010600, A0A8J4KGH9), DTX1 (FQV12_0001567, A0A8J4KHQ8), WSB2 (FQV12_0001565, A0A8J4KIW9), Cbl (FQV12_0011842, A0A8J4KJ09), DDB1 (FQV12_0013573, A0A8J4KJ20), Cul2 (FQV12_0012280, A0A8J4KJ39), RNF20 (FQV12_0012318, A0A8J4KJR4), Tiparp (FQV12_0002559, A0A8J4KK25), Asb12 (FQV12_0005975, A0A8J4KKK2), KCTD21 (FQV12_0006942, A0A8J4KLA0), KLHL25 (FQV12_0006920, A0A8J4KMU9), UBE4A (FQV12_0012217, A0A8J4KMY3), UBAC1 (FQV12_0007065, A0A8J4KPC4), Asb13 (FQV12_0011465, A0A8J4KQ35), CUL4A (FQV12_0000041, A0A8J4KQS2), MARCH4 (FQV12_0004387, A0A8J4KRV7), SH3RF1 (FQV12_0009620, A0A8J4KRZ8), CUL4B (FQV12_0007761, A0A8J4KSQ0), TRAF6 (FQV12_0012715, A0A8J4KT20), SH3RF3 (FQV12_0000059, A0A8J4KT22), DTX2 (FQV12_0015849, A0A8J4KT48), KLHL36 (FQV12_0000181, A0A8J4KTG4), ASB18 (FQV12_0004898, A0A8J4KU48), ASB6 (FQV12_0011184, A0A8J4KUC1), Rnf2 (FQV12_0011874, A0A8J4KUK1), SOCS4 (FQV12_0013416, A0A8J4KV85), ASB14 (FQV12_0004573, A0A8J4KVE4), Klhl15 (FQV12_0004889, A0A8J4KVT5), SOCS3 (FQV12_0004039, A0A8J4KW47), Siah1 (FQV12_0007334, A0A8J4KW73), ASB9 (FQV12_0004370, A0A8J4KWH9), MYLIP (FQV12_0005204, A0A8J4KX65), SIAH2 (FQV12_0009658, A0A8J4KXQ1), DCAF13 (FQV12_0006710, A0A8J4KYT6), CUL5 (FQV12_0002479, A0A8J4L058), ASB3 (FQV12_0003132, A0A8J4L0Q3), UHRF1 (FQV12_0003407, A0A8J4L274), NEDD4 (FQV12_0006526, A0A8J4L2Q1), FBXO5 (FQV12_0010491, A0A8J4L2W4), PRPF19 (FQV12_0002082, A0A8J4L378), ASB15 (FQV12_0014363, A0A8J4L3B0), LTN1_0 (FQV12_0011111, A0A8J4L3B5), Anapc2 (FQV12_0009851, A0A8J4L3E5), SMURF1 (FQV12_0007359, A0A8J4L3J2), CBLL1 (FQV12_0006381, A0A8J4L3J3), KLHL22 (FQV12_0012067, A0A8J4L3N4), DTX4 (FQV12_0015513, A0A8J4L3S5), rbck1 (FQV12_0014770, A0A8J4L3T1), PRKN (FQV12_0006196, A0A8J4L457), UBR1 (FQV12_0008820, A0A8J4L4D1), TTC3 (FQV12_0011056, A0A8J4L4R5), HECTD1 (FQV12_0006216, A0A8J4L4R6), Asb2 (FQV12_0011531, A0A8J4L517), ZNRF3 (FQV12_0007613, A0A8J4L6N4), Cul3 (FQV12_0000294, A0A8J4L6Y7), ASB7 (FQV12_0014733, A0A8J4L7D8), MIB2 (FQV12_0014530, A0A8J4L852), SPSB4 (FQV12_0000309, A0A8J4L884), TRIP12 (FQV12_0000273, A0A8J4L8A6), RAD18 (FQV12_0012149, A0A8J4NQM8), SOCS6 (FQV12_0012400, A0A8J4NQN4), Asb10 (FQV12_0011936, A0A8J4NQR8), UBE4B (FQV12_0010582, A0A8J4NR23), Cul1 (FQV12_0015041, A0A8J4NR65), HECW1 (FQV12_0015302, A0A8J4NR89), FBXO43 (FQV12_0005998, A0A8J4NS93), NEDD4L (FQV12_0008877, A0A8J4NSH5), MARCH11 (FQV12_0003999, A0A8J4NSI3), CISH (FQV12_0006968, A0A8J4NST1), ASB4 (FQV12_0013771, A0A8J4NTJ6), UBA6 (FQV12_0003790, A0A8J4NTT8), SOCS1_1 (FQV12_0005872, A0A8J4NTV3), WSB1 (FQV12_0012438, A0A8J4NU34), Uhrf2 (FQV12_0000439, A0A8J4NUF0), NEURL2 (FQV12_0005602, A0A8J4NVJ9), MKRN1 (FQV12_0013231, A0A8J4NVR6), FBXO31 (FQV12_0000165, A0A8J4NWQ8), MIB1 (FQV12_0003095, A0A8J4NXG9), DTX3L (FQV12_0008548, A0A8J4NZK6), SPOP (FQV12_0014882, A0A8J4P0C7), FBXO32 (FQV12_0012648, A0A8J4P0K8), ASB5 (FQV12_0008361, A0A8J4P134), FBXO25 (FQV12_0008462, A0A8J4P207), LTN1_1 (FQV12_0011112, A0A8J4P2E0), RNF43 (FQV12_0015216, A0A8J4P2N1), Tulp4 (FQV12_0001304, A0A8J4P3K4), Klhl21 (FQV12_0014481, A0A8J4P3S1), ASB1 (FQV12_0008253, A0A8J4P462), SOCS5 (FQV12_0009290, A0A8J4P479), FBXO45 (FQV12_0004321, A0A8J4P575)

Pathway: protein ubiquitination (protein modification) in Eudyptes chrysocome.
